# NCKAP1L
Organism: Homo sapiens
Evidence: text mining, prediction, high-throughput screens or automatic expansion of pathway diagrams; not curated as such by hand
Identifier: P55160
Protein name: Nck-associated protein 1-like

Text-mined or predicted regulation:
1. Transcription factors without a cited paper, each regulates transcription of NCKAP1L: CEBPB, HDAC2, NANOG [ENCODE-distal]; CTCF, E2F1, EGR1, ETS1, FOS, FOXA1 [PAZAR, DoRothEA confidence D]; SATB1 [ReMap, DoRothEA confidence D]; SPI1 [ARACNe-GTEx, ENCODE-distal, ENCODE-proximal, JASPAR, PAZAR, DoRothEA confidence B]